# Methane metabolism - Parvibaculum lavamentivorans
KEGG pathway pla00680
Organism: Parvibaculum lavamentivorans (Prokaryotes > Bacteria > Alphaproteobacteria > Parvibaculum)
Derived from the reference map by orthology, which does not show that the pathway is active here.
Class: Metabolism > Energy metabolism

Methane is metabolized principally by methanotrophs and methanogens in the global carbon cycle. Methanotrophs consume methane as the only source of carbon, while methanogens produce methane as a metabolic byproduct. Methylotrophs, which are microorganisms that can obtain energy for growth by oxidizing one-carbon compounds, such as methanol and methane, are situated between methanotrophs and methanogens. Methanogens can obtain energy for growth by converting a limited number of substrates to methane under anaerobic conditions. Three types of methanogenic pathways are known: CO2 to methane, methanol to methane, and acetate to methane. Methanogens use 2-mercaptoethanesulfonate (CoM; coenzyme M) as the terminal methyl carrier in methanogenesis and have four enzymes for CoM biosynthesis. Coenzyme B-Coenzyme M heterodisulfide reductase (Hdr), requiring for the final reaction steps of methanogenic pathway, is divided into two types: cytoplasmic HdrABC in most methanogens and membrane-bound HdrED in Methanosarcina species. In methanotrophs and methyltrophs methane is oxidized to form formaldehyde, which is at the diverging point for further oxidation to CO2 for energy source and assimilation for biosynthesis. There are three pathways that convert formaldehyde to C2 or C3 compounds: serine pathway, ribulose monophosphate pathway, and xylulose monophosphate pathway. The first two pathways are found in prokaryotes and the third is found in yeast. As a special case of methylotrophs, various amines can be used as carbon sources in trimethylamine metabolism.

Serine biosynthesis, glycerate-3P => serine (module M00020, complete in this genome):
(1) 3-Phospho-D-glycerate => 3-Phosphonooxypyruvate. 3-Phospho-D-glycerate + NAD+ <=> 3-Phosphonooxypyruvate + NADH + H+ (R01513, EC 1.1.1.95). Catalysed by D-3-phosphoglycerate dehydrogenase / 2-oxoglutarate reductase: Plav_2138.
(2) 3-Phosphonooxypyruvate => O-Phospho-L-serine. O-Phospho-L-serine + 2-Oxoglutarate <=> 3-Phosphonooxypyruvate + L-Glutamate (R04173, EC 2.6.1.52). Catalysed by phosphoserine aminotransferase: Plav_2137.
(3) O-Phospho-L-serine => L-Serine. O-Phospho-L-serine + H2O <=> L-Serine + Orthophosphate (R00582, EC 3.1.3.3). Catalysed by phosphoserine phosphatase: Plav_2462.

Formaldehyde assimilation, serine pathway (module M00346, partly present):
(1) Glycine => L-Serine. 5,10-Methylenetetrahydrofolate + Glycine + H2O <=> Tetrahydrofolate + L-Serine (R00945, EC 2.1.2.1). Catalysed by glycine hydroxymethyltransferase: Plav_0608, Plav_2908.
(2) L-Serine => Hydroxypyruvate. Reaction R00588. No gene is listed for this step.
(3) Hydroxypyruvate => D-Glycerate. Reaction R01388. No gene is listed for this step.
(4) D-Glycerate => 2-Phospho-D-glycerate. D-Glycerate + ATP <=> 2-Phospho-D-glycerate + ADP (R08572, EC 2.7.1.165). Catalysed by glycerate 2-kinase: Plav_2031.
(5) 2-Phospho-D-glycerate <=> Phosphoenolpyruvate. 2-Phospho-D-glycerate <=> Phosphoenolpyruvate + H2O (R00658, EC 4.2.1.11). Catalysed by enolase 1/2/3: Plav_3143.
(6) Phosphoenolpyruvate => Oxaloacetate. Reaction R00345. No gene is listed for this step.
(7) Oxaloacetate => (S)-Malate. (S)-Malate + NAD+ <=> Oxaloacetate + NADH + H+ (R00342, EC 1.1.1.37). Catalysed by malate dehydrogenase: Plav_1450.
(8) (S)-Malate => L-Malyl-CoA. Reaction R01256. No gene is listed for this step.
(9) L-Malyl-CoA => Glyoxylate. L-Malyl-CoA <=> Acetyl-CoA + Glyoxylate (R00473, EC 4.1.3.24). Catalysed by malyl-CoA/(S)-citramalyl-CoA lyase: Plav_3098.
(10) Glyoxylate => Glycine. Reaction R00588. No gene is listed for this step.

Further reactions:
  Acetate <=> Acetyl phosphate. ATP + Acetate <=> ADP + Acetyl phosphate (R00315, EC 2.7.2.1). Catalysed by acetate kinase: Plav_3453.
  Acetyl phosphate <=> Acetyl-CoA. Acetyl-CoA + Orthophosphate <=> CoA + Acetyl phosphate (R00230, EC 2.3.1.8). Catalysed by phosphate acetyltransferase: Plav_3451.
  Acetate <=> Acetyl-CoA. ATP + Acetate + CoA <=> AMP + Diphosphate + Acetyl-CoA (R00235, EC 6.2.1.1). Catalysed by acetyl-CoA synthetase: Plav_1331.
  (2R)-3-Sulfolactate => 3-Sulfopyruvate. (2R)-3-Sulfolactate + NAD+ <=> 3-Sulfopyruvate + NADH + H+ (R07136, EC 1.1.1.37). Catalysed by malate dehydrogenase: Plav_1450.
  Glycerone phosphate <=> D-Fructose 1,6-bisphosphate. D-Fructose 1,6-bisphosphate <=> Glycerone phosphate + D-Glyceraldehyde 3-phosphate (R01068, EC 4.1.2.13). Catalysed by fructose-bisphosphate aldolase, class I: Plav_2105.
  D-Fructose 1,6-bisphosphate => D-Fructose 6-phosphate. D-Fructose 1,6-bisphosphate + H2O <=> D-Fructose 6-phosphate + Orthophosphate (R00762, EC 3.1.3.11). Catalysed by fructose-1,6-bisphosphatase I: Plav_3283; fructose-1,6-bisphosphatase II / sedoheptulose-1,7-bisphosphatase: Plav_2947.
  D-Fructose 6-phosphate => D-Fructose 1,6-bisphosphate. ATP + D-Fructose 6-phosphate <=> ADP + D-Fructose 1,6-bisphosphate (R00756, EC 2.7.1.11). Catalysed by ATP-dependent phosphofructokinase / diphosphate-dependent phosphofructokinase: Plav_0616.
  L-Serine => 5,10-Methylenetetrahydromethanopterin. L-Serine + 5,6,7,8-Tetrahydromethanopterin <=> 5,10-Methylenetetrahydromethanopterin + Glycine + H2O (R09099, EC 2.1.2.1). Catalysed by glycine hydroxymethyltransferase: Plav_0608, Plav_2908.
  2-Phospho-D-glycerate <=> 3-Phospho-D-glycerate (R01518, EC 5.4.2.11, 5.4.2.12). Catalysed by 2,3-bisphosphoglycerate-dependent phosphoglycerate mutase: Plav_3570; 2,3-bisphosphoglycerate-independent phosphoglycerate mutase: Plav_1474.
  S-(Hydroxymethyl)glutathione => S-Formylglutathione. S-(Hydroxymethyl)glutathione + NAD+ <=> S-Formylglutathione + NADH + H+ (R06983, EC 1.1.1.284). Catalysed by S-(hydroxymethyl)glutathione dehydrogenase / alcohol dehydrogenase: Plav_2451, Plav_3009.
  S-Formylglutathione => Formate. S-Formylglutathione + H2O <=> Formate + Glutathione (R00527, EC 3.1.2.12). Catalysed by S-formylglutathione hydrolase: Plav_2452.

Modules complete in this genome:
  Serine biosynthesis, glycerate-3P => serine (M00020)
